MapMan bin: Vesicle trafficking > ER export trafficking > Coat protein II (COPII) coatomer machinery > coat protein complex
Species: Olea europaea
Database: MapMan bin assignment (PLAZA 5.0)
Identifier: 22.1.1.1
Parent bin: Vesicle trafficking > ER export trafficking > Coat protein II (COPII) coatomer machinery
Child terms with annotated genes: Vesicle trafficking > ER export trafficking > Coat protein II (COPII) coatomer machinery > coat protein complex > scaffolding component Sec13 (4); Vesicle trafficking > ER export trafficking > Coat protein II (COPII) coatomer machinery > coat protein complex > scaffolding component Sec31 (2); Vesicle trafficking > ER export trafficking > Coat protein II (COPII) coatomer machinery > coat protein complex > Sec23/24 cargo adaptor subcomplex (9)

Vesicle trafficking > ER export trafficking > Coat protein II (COPII) coatomer machinery > coat protein complex > scaffolding component Sec13 (4):
Oeu063938.1 Oeu060491.1 Oeu031506.1 Oeu023267.1

Vesicle trafficking > ER export trafficking > Coat protein II (COPII) coatomer machinery > coat protein complex > scaffolding component Sec31 (2):
Oeu006547.2, Oeu014599.1

Vesicle trafficking > ER export trafficking > Coat protein II (COPII) coatomer machinery > coat protein complex > Sec23/24 cargo adaptor subcomplex (9):
- Oeu000641.1
- Oeu007942.1
- Oeu024954.3
- Oeu025770.1
- Oeu030640.3
- Oeu032609.1
- Oeu032769.3
- Oeu034312.1
- Oeu056445.2
